One subsystem of AGORA2 Megasphaera massiliensis NP3, a genome-scale metabolic model of Megasphaera massiliensis NP3, version 2.01: 12 reactions and 17 genes.
Reactions are grouped by the subsystem they have in other AGORA2 strains.

1. aspartate kinase, irreversible
   L-aspartate + ATP -> 4-Phospho-L-aspartate + ADP  (cytoplasm)
   Genes: TX77_RS03695

2. aspartate-semialdehyde dehydrogenase, EC 1.2.1.11
   L-Aspartate 4-semialdehyde + NADP+ + phosphate <-> 4-Phospho-L-aspartate + H+ + NADPH  (cytoplasm)
   Genes: TX77_RS08745

3. glycine-cleavage complex, EC 1.8.1.4
   Dihydrolipolprotein + NAD+ -> H+ + Lipoylprotein + NADH  (cytoplasm)
   Genes: TX77_RS04460

4. homoserine dehydrogenase (NADH), EC 1.1.1.3
   L-homoserine + NAD+ <-> L-Aspartate 4-semialdehyde + H+ + NADH  (cytoplasm)
   Genes: TX77_RS09205 or TX77_RS02420

5. homoserine dehydrogenase (NADPH), EC 1.1.1.3
   L-homoserine + NADP+ <-> L-Aspartate 4-semialdehyde + H+ + NADPH  (cytoplasm)
   Genes: TX77_RS09205 or TX77_RS02420

6. homoserine kinase, EC 2.7.1.39
   ATP + L-homoserine -> ADP + H+ + O-phosphonato-L-homoserine(2-)  (cytoplasm)
   Genes: TX77_RS02415

7. Threonine Synthase, EC 4.2.3.1
   H2O + O-phosphonato-L-homoserine(2-) -> phosphate + L-threonine  (cytoplasm)
   Genes: TX77_RS06045

8. Threonine Aldolase, EC 4.1.2.5
   L-threonine <-> Acetaldehyde + Glycine  (cytoplasm)
   Genes: TX77_RS08105

9. L-Threonine Deaminase, EC 4.3.1.19
   L-threonine -> 2-Oxobutanoate + Ammonium  (cytoplasm)
   Genes: TX77_RS01795

10. 3-Phospho-D-glycerateNAD+ 2-oxidoreductase, EC 1.1.1.95
   3-Phospho-D-glycerate + NAD+ <-> 3-phosphonatooxypyruvate(3-) + H+ + NADH  (cytoplasm)
   Genes: TX77_RS12670 or TX77_RS11685 or TX77_RS02720 or TX77_RS01470 or TX77_RS11825 or TX77_RS03175

11. Phosphoserine Transaminase, EC 2.6.1.52
   3-phosphonatooxypyruvate(3-) + L-glutamate -> 2-Oxoglutarate + O-Phospho-L-serine  (cytoplasm)
   Genes: TX77_RS02725

12. sarcosine oxidase, EC 1.5.3.1
   H2O + O2 + Sarcosine -> formaldehyde + Glycine + Hydrogen peroxide  (cytoplasm)
   Genes: unknown gene and TX77_RS00880

Subsystem: Glycine, serine, alanine, and threonine metabolism